Glycerolipid metabolism in Rhabdornis inornatus

Class: Lipid metabolism. Proteins placed by automatic annotation (unreviewed entries).

Member: diacylglycerol kinase (ATP) (EC 2.7.1.107). Genes: Dgkd_0 (RHAINO_R06854, A0A7K9KQS9), Dgkh (RHAINO_R03840, A0A7K9KTN7)
  a 1,2-diacyl-sn-glycerol + ATP = a 1,2-diacyl-sn-glycero-3-phosphate + ADP + H(+) [RHEA:10272]
  1,2-di-(9Z-octadecenoyl)-sn-glycerol + ATP = 1,2-di-(9Z-octadecenoyl)-sn-glycero-3-phosphate + ADP + H(+) [RHEA:40327]
Member: diacylglycerol kinase (ATP) (EC 2.7.1.107); acylglycerol kinase (EC 2.7.1.94); ceramide kinase (EC 2.7.1.138). Genes: Agk (RHAINO_R07546, A0A7K9L7S9)
  a 1,2-diacyl-sn-glycerol + ATP = a 1,2-diacyl-sn-glycero-3-phosphate + ADP + H(+) [RHEA:10272]
  1,2-di-(9Z-octadecenoyl)-sn-glycerol + ATP = 1,2-di-(9Z-octadecenoyl)-sn-glycero-3-phosphate + ADP + H(+) [RHEA:40327]
  a monoacylglycerol + ATP = a monoacyl-sn-glycero-3-phosphate + ADP + H(+) [RHEA:19293]
  1-hexadecanoyl-sn-glycerol + ATP = 1-hexadecanoyl-sn-glycero-3-phosphate + ADP + H(+) [RHEA:43308]
  N-(hexanoyl)sphing-4-enine + ATP = N-hexanoylsphing-4-enine 1-phosphate + ADP + H(+) [RHEA:43312]
  2-(5Z,8Z,11Z,14Z-eicosatetraenoyl)-glycerol + ATP = 2-(5Z,8Z,11Z,14Z-eicosatetraenoyl)-sn-glycero-3-phosphate + ADP + H(+) [RHEA:43316]
  a 2-acylglycerol + ATP = a 2-acyl-sn-glycerol 3-phosphate + ADP + H(+) [RHEA:39847]
  a 1-acyl-sn-glycerol + ATP = a 1-acyl-sn-glycero-3-phosphate + ADP + H(+) [RHEA:33747]
  1-(5Z,8Z,11Z,14Z-eicosatetraenoyl)-sn-glycerol + ATP = 1-(5Z,8Z,11Z,14Z-eicosatetraenoyl)-sn-glycero-3-phosphate + ADP + H(+) [RHEA:43328]
  an N-acylsphing-4-enine + ATP = an N-acylsphing-4-enine 1-phosphate + ADP + H(+) [RHEA:17929]
  1-(9Z-octadecenoyl)-sn-glycerol + ATP = 1-(9Z-octadecenoyl)-sn-glycero-3-phosphate + ADP + H(+) [RHEA:41079]
Member: diacylglycerol kinase (ATP) (EC 2.7.1.107). Genes: Dgki (RHAINO_R10582, A0A7K9LNZ1)
  a 1,2-diacyl-sn-glycerol + ATP = a 1,2-diacyl-sn-glycero-3-phosphate + ADP + H(+) [RHEA:10272]
  1,2-di-(9Z-octadecenoyl)-sn-glycerol + ATP = 1,2-di-(9Z-octadecenoyl)-sn-glycero-3-phosphate + ADP + H(+) [RHEA:40327]
  1-octadecanoyl-2-(5Z,8Z,11Z,14Z-eicosatetraenoyl)-sn-glycerol + ATP = 1-octadecanoyl-2-(5Z,8Z,11Z,14Z-eicosatetraenoyl)-sn-glycero-3-phosphate + ADP + H(+) [RHEA:40323]
Member: diacylglycerol kinase (ATP) (EC 2.7.1.107). Genes: Dgkb_1 (RHAINO_R08277, A0A7K9LFR9)
  a 1,2-diacyl-sn-glycerol + ATP = a 1,2-diacyl-sn-glycero-3-phosphate + ADP + H(+) [RHEA:10272]
  1,2-di-(9Z-octadecenoyl)-sn-glycerol + ATP = 1,2-di-(9Z-octadecenoyl)-sn-glycero-3-phosphate + ADP + H(+) [RHEA:40327]
  1-octadecanoyl-2-(5Z,8Z,11Z,14Z-eicosatetraenoyl)-sn-glycerol + ATP = 1-octadecanoyl-2-(5Z,8Z,11Z,14Z-eicosatetraenoyl)-sn-glycero-3-phosphate + ADP + H(+) [RHEA:40323]
  1,2-didecanoyl-sn-glycerol + ATP = 1,2-didecanoyl-sn-glycero-3-phosphate + ADP + H(+) [RHEA:43428]
Member: diacylglycerol kinase (ATP) (EC 2.7.1.107); alkylglycerol kinase (EC 2.7.1.93). Genes: Dgkq (RHAINO_R10298, A0A7K9LHX1)
  a 1,2-diacyl-sn-glycerol + ATP = a 1,2-diacyl-sn-glycero-3-phosphate + ADP + H(+) [RHEA:10272]
  1,2-di-(9Z-octadecenoyl)-sn-glycerol + ATP = 1,2-di-(9Z-octadecenoyl)-sn-glycero-3-phosphate + ADP + H(+) [RHEA:40327]
  1-octadecanoyl-2-(5Z,8Z,11Z,14Z-eicosatetraenoyl)-sn-glycerol + ATP = 1-octadecanoyl-2-(5Z,8Z,11Z,14Z-eicosatetraenoyl)-sn-glycero-3-phosphate + ADP + H(+) [RHEA:40323]
  1-O-alkyl-2-acyl-sn-glycerol + ATP = 1-O-alkyl-2-acyl-sn-glycero-3-phosphate + ADP + H(+) [RHEA:44072]
  1-O-hexadecyl-2-acetyl-sn-glycerol + ATP = 1-O-hexadecyl-2-acetyl-sn-glycero-3-phosphate + ADP + H(+) [RHEA:41676]
  1-O-hexadecyl-sn-glycerol + ATP = 1-O-hexadecyl-sn-glycero-3-phosphate + ADP + H(+) [RHEA:41672]
  a 1-O-alkyl-sn-glycerol + ATP = a 1-O-alkyl-sn-glycero-3-phosphate + ADP + H(+) [RHEA:16937]
Member: diacylglycerol kinase (ATP) (EC 2.7.1.107). Genes: Dgke (RHAINO_R06264, A0A7K9L4K1)
  a 1,2-diacyl-sn-glycerol + ATP = a 1,2-diacyl-sn-glycero-3-phosphate + ADP + H(+) [RHEA:10272]
  1,2-di-(9Z-octadecenoyl)-sn-glycerol + ATP = 1,2-di-(9Z-octadecenoyl)-sn-glycero-3-phosphate + ADP + H(+) [RHEA:40327]
  1-octadecanoyl-2-(9Z,12Z)-octadecadienoyl-sn-glycerol + ATP = 1-octadecanoyl-2-(9Z,12Z-octadecadienoyl)-sn-glycero-3-phosphate + ADP + H(+) [RHEA:40339]
  1-hexadecanoyl-2-(5Z,8Z,11Z,14Z-eicosatetraenoyl)-sn-glycerol + ATP = 1-hexadecanoyl-2-(5Z,8Z,11Z,14Z-eicosatetraenoyl)-sn-glycero-3-phosphate + ADP + H(+) [RHEA:40335]
  1,2-di-(5Z,8Z,11Z,14Z)-eicosatetraenoyl-sn-glycerol + ATP = 1,2-di-(5Z,8Z,11Z,14Z)-eicosatetraenoyl-sn-glycero-3-phosphate + ADP + H(+) [RHEA:40351]
  1-eicosanoyl-2-(5Z,8Z,11Z,14Z)-eicosatetraenoyl-sn-glycerol + ATP = 1-eicosanoyl-2-(5Z,8Z,11Z,14Z)-eicosatetraenoyl-sn-glycero-3-phosphate + ADP + H(+) [RHEA:40331]
  1,2-di-(9Z,12Z-octadecadienoyl)-sn-glycerol + ATP = 1,2-di-(9Z,12Z-octadecadienoyl)-sn-glycero-3-phosphate + ADP + H(+) [RHEA:40355]
Member: diacylglycerol kinase (ATP) (EC 2.7.1.107). Genes: Dgkd_1 (RHAINO_R12890, A0A7K9KXY0)
  1,2-di-(9Z-octadecenoyl)-sn-glycerol + ATP = 1,2-di-(9Z-octadecenoyl)-sn-glycero-3-phosphate + ADP + H(+) [RHEA:40327]
  a 1,2-diacyl-sn-glycerol + ATP = a 1,2-diacyl-sn-glycero-3-phosphate + ADP + H(+) [RHEA:10272]
Member: diacylglycerol kinase (ATP) (EC 2.7.1.107). Genes: Dgkb_0 (RHAINO_R08593, A0A7K9LAE5)
  1,2-di-(9Z-octadecenoyl)-sn-glycerol + ATP = 1,2-di-(9Z-octadecenoyl)-sn-glycero-3-phosphate + ADP + H(+) [RHEA:40327]
  a 1,2-diacyl-sn-glycerol + ATP = a 1,2-diacyl-sn-glycero-3-phosphate + ADP + H(+) [RHEA:10272]
  1-octadecanoyl-2-(5Z,8Z,11Z,14Z-eicosatetraenoyl)-sn-glycerol + ATP = 1-octadecanoyl-2-(5Z,8Z,11Z,14Z-eicosatetraenoyl)-sn-glycero-3-phosphate + ADP + H(+) [RHEA:40323]
  1,2-didecanoyl-sn-glycerol + ATP = 1,2-didecanoyl-sn-glycero-3-phosphate + ADP + H(+) [RHEA:43428]
Member: diacylglycerol kinase (ATP) (EC 2.7.1.107); alkylglycerol kinase (EC 2.7.1.93). Genes: Dgkz (RHAINO_R04786, A0A7K9KUB5)
  1,2-di-(9Z-octadecenoyl)-sn-glycerol + ATP = 1,2-di-(9Z-octadecenoyl)-sn-glycero-3-phosphate + ADP + H(+) [RHEA:40327]
  a 1,2-diacyl-sn-glycerol + ATP = a 1,2-diacyl-sn-glycero-3-phosphate + ADP + H(+) [RHEA:10272]
  1-octadecanoyl-2-(5Z,8Z,11Z,14Z-eicosatetraenoyl)-sn-glycerol + ATP = 1-octadecanoyl-2-(5Z,8Z,11Z,14Z-eicosatetraenoyl)-sn-glycero-3-phosphate + ADP + H(+) [RHEA:40323]
  1,2-didecanoyl-sn-glycerol + ATP = 1,2-didecanoyl-sn-glycero-3-phosphate + ADP + H(+) [RHEA:43428]
  1-O-hexadecyl-sn-glycerol + ATP = 1-O-hexadecyl-sn-glycero-3-phosphate + ADP + H(+) [RHEA:41672]
  a 1-O-alkyl-sn-glycerol + ATP = a 1-O-alkyl-sn-glycero-3-phosphate + ADP + H(+) [RHEA:16937]
  1-O-hexadecyl-2-acetyl-sn-glycerol + ATP = 1-O-hexadecyl-2-acetyl-sn-glycero-3-phosphate + ADP + H(+) [RHEA:41676]
  1-O-alkyl-2-acyl-sn-glycerol + ATP = 1-O-alkyl-2-acyl-sn-glycero-3-phosphate + ADP + H(+) [RHEA:44072]
  1-O-hexadecyl-2-(9Z-octadecenoyl)-sn-glycerol + ATP = 1-O-hexadecyl-2-(9Z-octadecenoyl)-sn-glycero-3-phosphate + ADP + H(+) [RHEA:40407]
  1-O-hexadecyl-2-(5Z,8Z,11Z,14Z-eicosatetraenoyl)-sn-glycerol + ATP = 1-O-hexadecyl-2-(5Z,8Z,11Z,14Z-eicosatetraenoyl)-sn-glycero-3-phosphate + ADP + H(+) [RHEA:40403]
  1-hexadecanoyl-2-(9Z-octadecenoyl)-sn-glycerol + ATP = 1-hexadecanoyl-2-(9Z-octadecenoyl)-sn-glycero-3-phosphate + ADP + H(+) [RHEA:43416]
  1,2-di-(5Z,8Z,11Z,14Z)-eicosatetraenoyl-sn-glycerol + ATP = 1,2-di-(5Z,8Z,11Z,14Z)-eicosatetraenoyl-sn-glycero-3-phosphate + ADP + H(+) [RHEA:40351]
  1-eicosanoyl-2-(5Z,8Z,11Z,14Z)-eicosatetraenoyl-sn-glycerol + ATP = 1-eicosanoyl-2-(5Z,8Z,11Z,14Z)-eicosatetraenoyl-sn-glycero-3-phosphate + ADP + H(+) [RHEA:40331]
  1-hexadecanoyl-2-(5Z,8Z,11Z,14Z-eicosatetraenoyl)-sn-glycerol + ATP = 1-hexadecanoyl-2-(5Z,8Z,11Z,14Z-eicosatetraenoyl)-sn-glycero-3-phosphate + ADP + H(+) [RHEA:40335]
  1,2-ditetradecanoyl-sn-glycerol + ATP = 1,2-ditetradecanoyl-sn-glycero-3-phosphate + ADP + H(+) [RHEA:43444]
  1-(9Z-octadecenoyl)-2-hexadecanoyl-sn-glycerol + ATP = 1-(9Z)-octadecenoyl-2-hexadecanoyl-sn-glycero-3-phosphate + ADP + H(+) [RHEA:43420]
  1-octadecanoyl-2-(4Z,7Z,10Z,13Z,16Z,19Z-docosahexaenoyl)-sn-glycerol + ATP = 1-octadecanoyl-2-(4Z,7Z,10Z,13Z,16Z,19Z-docosahexaenoyl)-sn-glycero-3-phosphate + ADP + H(+) [RHEA:40359]
  1-octadecanoyl-2-(9Z-octadecenoyl)-sn-glycerol + ATP = 1-octadecanoyl-2-(9Z-octadecenoyl)-sn-glycero-3-phosphate + ADP + H(+) [RHEA:43424]
